A KEGG organism pathway
Organism: Mycobacterium noviomagense (Prokaryotes > Bacteria > Actinomycetota > Mycobacterium)
Genes are placed on KEGG's reference pathway by orthology. The organism may not use every step.
Only part of this genome's gene assignments is listed here.

Reactions:
1-Hydroxymethylnaphthalene => 1-Naphthaldehyde. 1-Hydroxymethylnaphthalene + NAD+ <=> 1-Naphthaldehyde + NADH + H+ (R06917, EC 1.1.1.1). Catalysed by alcohol dehydrogenase, propanol-preferring: adhA (MNVI_41010).
(2-Naphthyl)methanol => 2-Naphthaldehyde. (2-Naphthyl)methanol + NAD+ <=> 2-Naphthaldehyde + NADH + H+ (R06927, EC 1.1.1.1). Catalysed by alcohol dehydrogenase, propanol-preferring: adhA.

This pathway is Naphthalene degradation - Mycobacterium noviomagense.
KEGG pathway mnv00626
Class: Metabolism > Xenobiotics biodegradation and metabolism
